# Lysine degradation - Malacoplasma iowae
KEGG pathway miw00310
Organism: Malacoplasma iowae (Prokaryotes > Bacteria > Mycoplasmatota > Malacoplasma)
The steps and any description are KEGG's general ones. This genome's genes are matched to them by orthology.
Class: Metabolism > Amino acid metabolism

[Reactions]
- Enzyme N6-(dihydrolipoyl)lysine => Enzyme N6-(lipoyl)lysine. Enzyme N6-(dihydrolipoyl)lysine + NAD+ <=> Enzyme N6-(lipoyl)lysine + NADH + H+ (R07618, EC 1.8.1.4). Catalysed by dihydrolipoyl dehydrogenase: lpdA (EER00_00370).
- 4-Trimethylammoniobutanal => 4-Trimethylammoniobutanoate. 4-Trimethylammoniobutanal + NAD+ + H2O <=> 4-Trimethylammoniobutanoate + NADH + H+ (R03283, EC 1.2.1.3). Catalysed by aldehyde dehydrogenase (NAD+): EER00_00720, EER00_01560.
